4 hydroxyphenylacetate catabolism in Nocardia pseudobrasiliensis NBRC 108224
Subsystem of EMBL GEMs Nocardia pseudobrasiliensis NBRC 108224, a genome-scale metabolic model of Nocardia pseudobrasiliensis NBRC 108224. It holds 5 reactions and 4 genes.
The model file names no subsystems; reactions are grouped by the subsystem or pathway that their identifiers have in BiGG, VMH, KEGG or MetaCyc, so a group may be only a fragment of its pathway.

1. 4 hydroxyphenylacetate 3 monooxygenase FADH2, EC 1.14.14.9
   FADH2 + O2 + 4-Hydroxyphenylacetate => FAD + H2O + 3-4-Dihydroxyphenylacetate  (cytosol)
   Genes: WP_068005446.1

2. 3 4 dihydroxyphenylacetate 2 3 dioxygenase, EC 1.13.11.15
   O2 + 3-4-Dihydroxyphenylacetate => H+ + 2-Hydroxy-5-carboxymethylmuconate-Semialdehyde  (cytosol)

3. 4 carboxy 2 hydroxymuconate 6 semialdehyde dehydrogenase, EC 1.2.1.60
   H2O + NAD+ + 2-Hydroxy-5-carboxymethylmuconate-Semialdehyde => 2 H+ + NADH + 5-Carboxymethyl-2-hydroxymuconate  (cytosol)
   Genes: WP_068000848.1

4. 4 hydroxyphenylacetate 3 monooxygenase nadh, EC 1.14.14.9
   H+ + NADH + O2 + 4-Hydroxyphenylacetate => H2O + NAD+ + 3-4-Dihydroxyphenylacetate  (cytosol)
   Genes: WP_068005446.1 or WP_082875569.1

5. 5 carboxy 2 oxohept 3 enedioate decarboxylation
   H+ + 5-Carboxy-2-oxohept-3-enedioate => CO2 + 2-Hydroxyhepta-2-4-dienedioate  (cytosol)
   Genes: WP_067995069.1